EMBL GEMs Cellulomonas iranensis NBRC 101100 JCM 18110: 4 hydroxyphenylacetate catabolism
Organism: Cellulomonas iranensis NBRC 101100 JCM 18110
7 reactions and 3 genes.
The model file names no subsystems; reactions are grouped by the subsystem or pathway that their identifiers have in BiGG, VMH, KEGG or MetaCyc, so a group may be only a fragment of its pathway.

1. 4 hydroxyphenylacetate 3 monooxygenase FADH2 (4HOXPACMOF), EC 1.14.14.9
   Flavin adenine dinucleotide reduced + O2 + 4-Hydroxyphenylacetate -> Flavin adenine dinucleotide oxidized + H2O + 3-4-Dihydroxyphenylacetate  (cytosol)
   Genes: WP_070319937.1

2. 3 4 dihydroxyphenylacetate 2 3 dioxygenase (DHPDO), EC 1.13.11.15
   O2 + 3-4-Dihydroxyphenylacetate -> H+ + 2-Hydroxy-5-carboxymethylmuconate-Semialdehyde  (cytosol)

3. 5 carboxymethyl 2 hydroxymuconate delta isomerase (CMHMI), EC 5.3.3.10
   5-Carboxymethyl-2-hydroxymuconate -> 5-Carboxy-2-oxohept-3-enedioate  (cytosol)

4. 5 carboxy 2 oxohept 3 enedioate decarboxylation (OPTCCL)
   H+ + 5-Carboxy-2-oxohept-3-enedioate -> CO2 + 2-Hydroxyhepta-2-4-dienedioate  (cytosol)
   Genes: WP_046527903.1

5. 2hh24dd hydratase (2HH24DDH)
   H2O + 2-Hydroxyhepta-2-4-dienedioate -> 4-Hydroxy-2-ketopimelate  (cytosol)

6. 4h2kpi Lyase (4H2KPILY), EC 4.1.2.52
   4-Hydroxy-2-ketopimelate -> Pyruvate + Succinic semialdehyde  (cytosol)

7. 4 hydroxyphenylacetate 3 monooxygenase nadh (HPA3MO), EC 1.14.14.9
   H+ + Nicotinamide adenine dinucleotide - reduced + O2 + 4-Hydroxyphenylacetate -> H2O + Nicotinamide adenine dinucleotide + 3-4-Dihydroxyphenylacetate  (cytosol)
   Genes: WP_070319937.1 or WP_082740078.1

Genes: WP_070319937.1, WP_082740078.1, WP_046527903.1